Organism: Trueperella pecoris. Proteins placed by automatic annotation (unreviewed entries).

Sub-pathway: beta-alanine from L-aspartate
Step 1 of 1: aspartate 1-decarboxylase (EC 4.1.1.11). Genes: panD (INS88_02015, A0A7M1QVE3)
  L-aspartate + H(+) = beta-alanine + CO2 [RHEA:19497]

Sub-pathway: (R)-pantothenate from (R)-pantoate and beta-alanine
Step 1 of 1: pantoate--beta-alanine ligase (AMP-forming) (EC 6.3.2.1). Genes: panC (INS88_02010, A0A7M1QVH9)
  (R)-pantoate + beta-alanine + ATP = (R)-pantothenate + AMP + diphosphate + H(+) [RHEA:10912]

Pathway: (R)-pantothenate biosynthesis (cofactor biosynthesis) in Trueperella pecoris.
